L-lysine biosynthesis via AAA pathway in Litoreibacter albidus

Class: Amino-acid biosynthesis. Proteins placed by automatic annotation (unreviewed entries).

Sub-pathway: L-lysine from L-alpha-aminoadipate (fungal route)
Step 3 of 3: saccharopine dehydrogenase (NAD(+), L-lysine-forming) (EC 1.5.1.7). Genes: SAMN04488001_3381 (A0A1H3C7Y3)
  L-saccharopine + NAD(+) + H2O = L-lysine + 2-oxoglutarate + NADH + H(+) [RHEA:12440]
